A KEGG organism pathway
Organism: Desulfurivibrio alkaliphilus (Prokaryotes > Bacteria > Thermodesulfobacteriota > Desulfurivibrio)
Projected from a reference pathway through KEGG orthologs, so not all of it need apply to this organism.

Reactions
  L-Alanine <=> D-Alanine (R00401, EC 5.1.1.1). Catalysed by alanine racemase: DaAHT2_1666.
  D-Alanine => D-Alanyl-D-alanine. ATP + 2 D-Alanine <=> ADP + Orthophosphate + D-Alanyl-D-alanine (R01150, EC 6.3.2.4). Catalysed by D-alanine-D-alanine ligase: DaAHT2_1971.
  D-Glutamine => D-Glutamate. D-Glutamine + H2O <=> D-Glutamate + Ammonia (R01579, EC 3.5.1.2). Catalysed by phosphoribosylformylglycinamidine synthase subunit PurQ / glutaminase: DaAHT2_0635.
  D-Glutamate => UDP-N-acetylmuramoyl-L-alanyl-D-glutamate. ATP + UDP-N-acetylmuramoyl-L-alanine + D-Glutamate <=> ADP + Orthophosphate + UDP-N-acetylmuramoyl-L-alanyl-D-glutamate (R02783, EC 6.3.2.9). Catalysed by UDP-N-acetylmuramoylalanine--D-glutamate ligase: DaAHT2_1482.
  L-Glutamate <=> D-Glutamate (R00260, EC 5.1.1.3). Catalysed by glutamate racemase: DaAHT2_0276.
  LL-2,6-Diaminoheptanedioate <=> meso-2,6-Diaminoheptanedioate (R02735, EC 5.1.1.7). Catalysed by diaminopimelate epimerase: DaAHT2_2216.
  meso-2,6-Diaminoheptanedioate => L-Lysine. meso-2,6-Diaminoheptanedioate <=> L-Lysine + CO2 (R00451, EC 4.1.1.20). Catalysed by diaminopimelate decarboxylase: DaAHT2_2215.

The pathway described above: D-Amino acid metabolism - Desulfurivibrio alkaliphilus
KEGG pathway dak00470
Class: Metabolism > Metabolism of other amino acids
